Amino sugar and nucleotide sugar metabolism - Flammeovirga sp. MY04
KEGG pathway flm00520
Organism: Flammeovirga sp. MY04 (Prokaryotes > Bacteria > Bacteroidota > Flammeovirga)
Derived from the reference map by orthology, which does not show that the pathway is active here.
Class: Metabolism > Glycan biosynthesis and metabolism

[GDP-Man biosynthesis, Fru-6P => GDP-Man (module M01000, complete in this genome)]
1) D-Fructose 6-phosphate <=> D-Mannose 6-phosphate. D-Mannose 6-phosphate <=> D-Fructose 6-phosphate (R00772, EC 5.3.1.8). Catalysed by mannose-6-phosphate isomerase: manA (MY04_0303).
2) D-Mannose 6-phosphate <=> D-Mannose 1-phosphate (R01818, EC 5.4.2.8). Catalysed by phosphomannomutase: glmM (MY04_2949).
3) D-Mannose 1-phosphate <=> GDP-mannose. GTP + D-Mannose 1-phosphate <=> Diphosphate + GDP-mannose (R00885, EC 2.7.7.13). Catalysed by mannose-1-phosphate guanylyltransferase: MY04_2881.

[UDP-Gal biosynthesis, Gal => UDP-Gal (module M00554, complete in this genome)]
1) alpha-D-Galactose => alpha-D-Galactose 1-phosphate. ATP + alpha-D-Galactose <=> ADP + alpha-D-Galactose 1-phosphate (R01092, EC 2.7.1.6). Catalysed by galactokinase: galK (MY04_5005).
2) alpha-D-Galactose 1-phosphate <=> UDP-alpha-D-galactose. UDP-glucose + alpha-D-Galactose 1-phosphate <=> D-Glucose 1-phosphate + UDP-alpha-D-galactose (R00955, EC 2.7.7.12). Catalysed by UDPglucose--hexose-1-phosphate uridylyltransferase: MY04_1466, MY04_5006.

[UDP-Galf biosynthesis, UDP-Glc => UDP-Galf (module M01004, complete in this genome)]
1) UDP-glucose <=> UDP-alpha-D-galactose (R00291, EC 5.1.3.2). Catalysed by UDP-glucose 4-epimerase: galE (MY04_0347), galE (MY04_5007).
2) UDP-alpha-D-galactose <=> UDP-alpha-D-galactofuranose (R00505, EC 5.4.99.9). Catalysed by UDP-galactopyranose mutase: glf (MY04_2797).

[UDP-MurNAc biosynthesis, Fru-6P => UDP-MurNAc (module M00995, partly present)]
1) D-Fructose 6-phosphate => D-Glucosamine 6-phosphate. L-Glutamine + D-Fructose 6-phosphate <=> L-Glutamate + D-Glucosamine 6-phosphate (R00768, EC 2.6.1.16). Catalysed by glutamine---fructose-6-phosphate transaminase (isomerizing): glmS (MY04_1396).
2) D-Glucosamine 6-phosphate <=> alpha-D-Glucosamine 1-phosphate. Reaction R02060. No gene is listed for this step.
3) alpha-D-Glucosamine 1-phosphate => N-Acetyl-alpha-D-glucosamine 1-phosphate. Reaction R05332. No gene is listed for this step.
4) N-Acetyl-alpha-D-glucosamine 1-phosphate => UDP-N-acetyl-alpha-D-glucosamine. Reaction R00416. No gene is listed for this step.
5) UDP-N-acetyl-alpha-D-glucosamine => UDP-N-acetyl-3-(1-carboxyvinyl)-D-glucosamine. Phosphoenolpyruvate + UDP-N-acetyl-alpha-D-glucosamine <=> UDP-N-acetyl-3-(1-carboxyvinyl)-D-glucosamine + Orthophosphate (R00660, EC 2.5.1.7). Catalysed by UDP-N-acetylglucosamine 1-carboxyvinyltransferase: murA (MY04_2347).
6) UDP-N-acetyl-3-(1-carboxyvinyl)-D-glucosamine => UDP-N-acetylmuramate. UDP-N-acetylmuramate + NAD+ <=> UDP-N-acetyl-3-(1-carboxyvinyl)-D-glucosamine + NADH + H+ (R03191, EC 1.3.1.98). Catalysed by UDP-N-acetylmuramate dehydrogenase: murB (MY04_1108). Alternatively: UDP-N-acetylmuramate + NADP+ <=> UDP-N-acetyl-3-(1-carboxyvinyl)-D-glucosamine + NADPH + H+ (R03192, EC 1.3.1.98). Catalysed by UDP-N-acetylmuramate dehydrogenase: murB.

[UDP-Glc biosynthesis, Glc => UDP-Glc (module M00549, partly present)]
1) alpha-D-Glucose => alpha-D-Glucose 6-phosphate. ATP + alpha-D-Glucose <=> ADP + alpha-D-Glucose 6-phosphate (R01786, EC 2.7.1.2). Catalysed by glucokinase: MY04_0925, MY04_3454, MY04_3456, MY04_5215.
2) alpha-D-Glucose 6-phosphate <=> D-Glucose 1-phosphate. D-Glucose 1-phosphate <=> alpha-D-Glucose 6-phosphate (R00959, EC 5.4.2.2). Catalysed by phosphoglucomutase: MY04_0455.
3) D-Glucose 1-phosphate <=> UDP-glucose. Reaction R00289. No gene is listed for this step.

[Further reactions]
1,6-Anhydro-N-acetyl-beta-muramate => N-Acetylmuramic acid 6-phosphate. ATP + 1,6-Anhydro-N-acetyl-beta-muramate + H2O <=> ADP + N-Acetylmuramic acid 6-phosphate (R12755, EC 2.7.1.170). Catalysed by anhydro-N-acetylmuramic acid kinase: MY04_0406.
UDP-glucose => UDP-glucuronate. UDP-glucose + H2O + 2 NAD+ <=> UDP-glucuronate + 2 NADH + 2 H+ (R00286, EC 1.1.1.22). Catalysed by UDPglucose 6-dehydrogenase: MY04_0504.
D-Glucosamine 6-phosphate => D-Fructose 6-phosphate. D-Glucosamine 6-phosphate + H2O <=> D-Fructose 6-phosphate + Ammonia (R00765, EC 3.5.99.6). Catalysed by glucosamine-6-phosphate deaminase: nagB (MY04_3757).
UDP-N-acetyl-alpha-D-glucosamine <=> UDP-N-acetyl-D-galactosamine (R00418, EC 5.1.3.7). Catalysed by UDP-N-acetylglucosamine/UDP-N-acetyl-alpha-D-glucosaminouronate 4-epimerase: MY04_2879.
Chitobiose => N-Acetyl-D-glucosamine. Chitobiose + H2O <=> 2 N-Acetyl-D-glucosamine (R00022, EC 3.2.1.52). Catalysed by beta-N-acetylhexosaminidase: MY04_4035; hexosaminidase: MY04_0450, MY04_0976, MY04_5484.
N-Acetylmuramic acid 6-phosphate <=> N-Acetyl-D-glucosamine 6-phosphate. (R)-Lactate + N-Acetyl-D-glucosamine 6-phosphate <=> N-Acetylmuramic acid 6-phosphate + H2O (R08555, EC 4.2.1.126). Catalysed by N-acetylmuramic acid 6-phosphate etherase: murQ (MY04_1096).
alpha-D-Glucose 6-phosphate <=> beta-D-Fructose 6-phosphate (R02740, EC 5.3.1.9). Catalysed by glucose-6-phosphate isomerase: pgi (MY04_1755); glucose-6-phosphate isomerase, archaeal: MY04_5213, MY04_5216.
alpha-D-Glucose 6-phosphate <=> D-Fructose 6-phosphate (R13199, EC 5.3.1.9). Catalysed by glucose-6-phosphate isomerase: pgi; glucose-6-phosphate isomerase, archaeal: MY04_5213, MY04_5216.
D-Glucose 1-phosphate => dTDP-glucose. dTTP + D-Glucose 1-phosphate <=> Diphosphate + dTDP-glucose (R02328, EC 2.7.7.24). Catalysed by glucose-1-phosphate thymidylyltransferase: MY04_0045, MY04_1175, rfbA (MY04_2877).
1,4-beta-D-Xylan => D-Xylose. D-Xylose + 1,4-beta-D-Xylan <=> 1,4-beta-D-Xylan + H2O (R01433, EC 3.2.1.37). Catalysed by xylan 1,4-beta-xylosidase: MY04_3518, MY04_3590, MY04_4629.
UDP-L-arabinose <=> UDP-L-arabinofuranose (R09009, EC 5.4.99.9). Catalysed by UDP-galactopyranose mutase: glf.
Arabinan => L-Arabinose. Arabinan + H2O <=> Arabinan + L-Arabinose (R01762, EC 3.2.1.55). Catalysed by alpha-L-arabinofuranosidase: MY04_2779.
D-Fructose => D-Fructose 6-phosphate. ATP + D-Fructose <=> ADP + D-Fructose 6-phosphate (R00760, EC 2.7.1.4). Catalysed by fructokinase: MY04_5444.

[Modules complete in this genome]
UDP-Gal biosynthesis, Gal => UDP-Gal (M00554)
UDP-Galf biosynthesis, UDP-Glc => UDP-Galf (M01004)
GDP-Man biosynthesis, Fru-6P => GDP-Man (M01000)
